Organism: Mus musculus
Source: Rat Genome Database disease ontology annotations
Evidence codes: ISO sequence orthology

Genes annotated directly (1):
- Nrxn1 (neurexin I): ISO from OMIM; ISO from ClinVar PMID:16199547

Disease: Pitt-Hopkins-like syndrome 2
A syndromic intellectual disability characterized by developmental delay and intellectual disability with many patients also displaying infantile hypotonia and autistic features that has material basis in compound heterozygous or homozygous mutation in the NRXN1 gene on chromosome 2p16.3.
Identifier: DOID:0111332
Synonyms: NRXN1-RELATED SEVERE NEURODEVELOPMENTAL DISORDER-MOTOR STEREOTYPIES-CHRONIC CONSTIPATION-SLEEP-WAKE CYCLE DISTURBANCE; PTHSL2
Parent terms: is a autosomal recessive disease; is a syndromic intellectual disability; is a Pitt-Hopkins syndrome
